A KEGG organism pathway
Organism: Thermocrinis albus (Prokaryotes > Bacteria > Aquificota > Thermocrinis)
Derived from the reference map by orthology, which does not show that the pathway is active here.

## Reactions
Malonyl-CoA + Acyl-carrier protein => Malonyl-[acyl-carrier protein]. Malonyl-CoA + Acyl-carrier protein <=> CoA + Malonyl-[acyl-carrier protein] (R01626, EC 2.3.1.39). Catalysed by [acyl-carrier-protein] S-malonyltransferase: Thal_1074.
Apo-[acyl-carrier protein] => Acyl-carrier protein. CoA + Apo-[acyl-carrier protein] <=> Adenosine 3',5'-bisphosphate + Acyl-carrier protein (R01625, EC 2.7.8.7). Catalysed by holo-[acyl-carrier protein] synthase: Thal_0246.

## Other genes on the map
Thal_0098: acyl carrier protein [K02078]

This pathway is Mycolic acid biosynthesis - Thermocrinis albus.
KEGG pathway tal00074
Class: Metabolism > Lipid metabolism

Mycolic acids are alpha-alkyl, beta-hydroxy long-chain fatty acids, which are essential components of the cell walls of mycobacteria and related bacteria such as Nocardia and Rhodococcus. The structures of mycolic acids are composed of a meromycolic chain and an alpha-branch. Functional groups and carbon chain lengths vary depending on the genus, species and strain levels of bacteria. Corynebacteria also synthesize mycolic acids, called corynomycolic acids, which are shorter and less modified than mycobacterial mycolic acids. In mycobacteria, the biosynthetic pathway starts with de novo synthesis and elongation of fatty acids by FAS I and FAS II, respectively. FAS II products undergo further elongation, desaturation and modification to produce meromycolic acids, while carboxylation of very-long-chain acyl-CoA further elongated by FAS I yields carboxyacyl-CoA (alpha-branch). Mycolic beta-ketoester formed by condensation of the activated meromycolic chain and the carboxylated acyl chain, upon reduction, leads to the mature mycolate, TMM (trehalose monomycolate). Mycolyltransferase (Ag85) then catalyzes the transfer of a mycolate from TMM to the cell wall arabinogalactan and to other TMMs to form mAGP and TDM (trehalose dimycolate), respectively.
